A KEGG organism pathway
Organism: Mesomycoplasma conjunctivae (Prokaryotes > Bacteria > Mycoplasmatota > Mesomycoplasma)
Genes are placed on KEGG's reference pathway by orthology. The organism may not use every step.
Only part of this genome's gene assignments is listed here.

Reaction sequence 1
Step 1: Pyruvate + Thiamin diphosphate => 2-(alpha-Hydroxyethyl)thiamine diphosphate. Pyruvate + Thiamin diphosphate <=> 2-(alpha-Hydroxyethyl)thiamine diphosphate + CO2 (R00014, EC 1.2.4.1). Catalysed by pyruvate dehydrogenase E1 component subunit alpha: pdhA (MCJ_000670); pyruvate dehydrogenase E1 component subunit beta: pdhB (MCJ_000680).
Step 2: 2-(alpha-Hydroxyethyl)thiamine diphosphate + Enzyme N6-(lipoyl)lysine <=> [Dihydrolipoyllysine-residue acetyltransferase] S-acetyldihydrolipoyllysine + Thiamin diphosphate (R03270, EC 1.2.4.1). Catalysed by pyruvate dehydrogenase E1 component subunit alpha: pdhA; pyruvate dehydrogenase E1 component subunit beta: pdhB.
Step 3: [Dihydrolipoyllysine-residue acetyltransferase] S-acetyldihydrolipoyllysine => Acetyl-CoA + Enzyme N6-(dihydrolipoyl)lysine. Acetyl-CoA + Enzyme N6-(dihydrolipoyl)lysine <=> CoA + [Dihydrolipoyllysine-residue acetyltransferase] S-acetyldihydrolipoyllysine (R02569, EC 2.3.1.12). Catalysed by pyruvate dehydrogenase E2 component (dihydrolipoyllysine-residue acetyltransferase): pdhC (MCJ_000690).
* Alternative to steps 1-3: Pyruvate => Acetyl-CoA. Pyruvate + CoA + NAD+ <=> Acetyl-CoA + CO2 + NADH + H+ (R00209, EC 1.2.1.104). Catalysed by pyruvate dehydrogenase E1 component subunit alpha: pdhA; pyruvate dehydrogenase E1 component subunit beta: pdhB; dihydrolipoyl dehydrogenase: pdhD (MCJ_000700), pdhD-1 (MCJ_005300); pyruvate dehydrogenase E2 component (dihydrolipoyllysine-residue acetyltransferase): pdhC.
Step 4: Enzyme N6-(dihydrolipoyl)lysine <=> Enzyme N6-(lipoyl)lysine. Enzyme N6-(dihydrolipoyl)lysine + NAD+ <=> Enzyme N6-(lipoyl)lysine + NADH + H+ (R07618, EC 1.8.1.4). Catalysed by dihydrolipoyl dehydrogenase: pdhD, pdhD-1.

Further reactions
* Dihydrolipoylprotein <=> Lipoylprotein. Dihydrolipoylprotein + NAD+ <=> Lipoylprotein + NADH + H+ (R03815, EC 1.8.1.4). Catalysed by dihydrolipoyl dehydrogenase: pdhD, pdhD-1.
* (R)-Lipoate => Lipoyl-AMP. ATP + (R)-Lipoate <=> Diphosphate + Lipoyl-AMP (R07770, EC 6.3.1.20). Catalysed by lipoate---protein ligase: lplA (MCJ_003870), lplA (MCJ_004210).
* Octanoic acid => [Lipoyl-carrier protein E2]-N6-octanoyl-L-lysine. ATP + Octanoic acid + Lipoyl-carrier protein E2 <=> [Lipoyl-carrier protein E2]-N6-octanoyl-L-lysine + AMP + Diphosphate (R12429, EC 6.3.1.20). Catalysed by lipoate---protein ligase: lplA.
* (R)-Lipoate => Lipoylprotein. ATP + (R)-Lipoate + Glycine cleavage system H <=> Lipoylprotein + AMP + Diphosphate (R12433, EC 6.3.1.20). Catalysed by lipoate---protein ligase: lplA.
* Dihydrolipoate => Dihydrolipoyl-AMP. ATP + Dihydrolipoate <=> Dihydrolipoyl-AMP + Diphosphate (R12434). Catalysed by lipoate---protein ligase: lplA.
* (R)-Lipoate => Enzyme N6-(lipoyl)lysine. ATP + (R)-Lipoate + Lipoyl-carrier protein E2 <=> Enzyme N6-(lipoyl)lysine + AMP + Diphosphate (R12449, EC 6.3.1.20). Catalysed by lipoate---protein ligase: lplA.

Name of this pathway: Lipoic acid metabolism - Mesomycoplasma conjunctivae
KEGG pathway mco00785
Class: Metabolism > Metabolism of cofactors and vitamins

Modules complete in this genome
* Pyruvate oxidation, pyruvate => acetyl-CoA (M00307)
